Pathway: Arachidonic acid metabolism - Anguilla rostrata (American eel)
KEGG pathway arot00590
Organism: Anguilla rostrata (American eel) (Eukaryotes > Animals > Fishes > other Teleostei)
Genes are placed on KEGG's reference pathway by orthology. The organism may not use every step.
Class: Metabolism > Lipid metabolism

Reactions:
* Phosphatidylcholine <=> Arachidonate. Phosphatidylcholine + H2O <=> 1-Acyl-sn-glycero-3-phosphocholine + Arachidonate (R01317, EC 3.1.1.4). Catalysed by secretory phospholipase A2: 135264992; phospholipase B1, membrane-associated: 135239634, si:dkey-177p2.18 (135249531), 135257224; cytosolic phospholipase A2: 135238601, pla2g4ab (135253170), pla2g4aa (135256627); calcium-independent phospholipase A2: pla2g6 (135248818); HRAS-like suppressor 3: 135250149.
* Arachidonate => Prostaglandin G2. Arachidonate + 2 Oxygen <=> Prostaglandin G2 (R01590, EC 1.14.99.1). Catalysed by prostaglandin-endoperoxide synthase 1: 135239899; prostaglandin-endoperoxide synthase 2: ptgs2b (135253171), ptgs2a (135256628).
* Prostaglandin G2 => Prostaglandin H2. Prostaglandin H2 + Acceptor + H2O <=> Prostaglandin G2 + Reduced acceptor (R00073, EC 1.14.99.1). Catalysed by prostaglandin-endoperoxide synthase 1: 135239899; prostaglandin-endoperoxide synthase 2: ptgs2b, ptgs2a.
* Prostaglandin F2alpha => 15-Keto-prostaglandin F2alpha. Prostaglandin F2alpha + NAD+ <=> 15-Keto-prostaglandin F2alpha + NADH + H+ (R02683, EC 1.1.1.141). Catalysed by 15-hydroxyprostaglandin dehydrogenase (NAD): 135262651.
* Prostaglandin H2 <=> Prostaglandin E2 (R02265, EC 5.3.99.3). Catalysed by microsomal prostaglandin-E synthase 2: 135239564, ptgesl (135265048); microsomal prostaglandin-E synthase 1: ptges (135239252); cytosolic prostaglandin-E synthase: ptges3a (135234397), 135237576.
* Prostaglandin E2 => (5Z,13E)-11alpha-Hydroxy-9,15-dioxoprost-5,13-dienoate. Prostaglandin E2 + NAD+ <=> (5Z,13E)-11alpha-Hydroxy-9,15-dioxoprost-5,13-dienoate + NADH + H+ (R02580, EC 1.1.1.141). Catalysed by 15-hydroxyprostaglandin dehydrogenase (NAD): 135262651.
* (5Z,13E)-11alpha-Hydroxy-9,15-dioxoprost-5,13-dienoate => (5Z)-11alpha-Hydroxy-9,15-dioxoprostanoate. (5Z)-11alpha-Hydroxy-9,15-dioxoprostanoate + NAD+ <=> (5Z,13E)-11alpha-Hydroxy-9,15-dioxoprost-5,13-dienoate + NADH + H+ (R04556, EC 1.3.1.48). Catalysed by prostaglandin reductase 3: 135258287; prostaglandin reductase 1: 135259372; prostaglandin reductase 2: ptgr2 (135241343).
* (5Z,13E)-11alpha-Hydroxy-9,15-dioxoprost-5,13-dienoate => (5Z)-11alpha-Hydroxy-9,15-dioxoprostanoate. (5Z)-11alpha-Hydroxy-9,15-dioxoprostanoate + NADP+ <=> (5Z,13E)-11alpha-Hydroxy-9,15-dioxoprost-5,13-dienoate + NADPH + H+ (R04557, EC 1.3.1.48). Catalysed by prostaglandin reductase 3: 135258287; prostaglandin reductase 1: 135259372; prostaglandin reductase 2: ptgr2.
* Prostaglandin E2 => Prostaglandin F2alpha. Prostaglandin F2alpha + NADP+ <=> Prostaglandin E2 + NADPH + H+ (R02581, EC 1.1.1.184, 1.1.1.189). Catalysed by carbonyl reductase 1: cbr1 (135250886), cbr1l (135263950).
* Prostaglandin H2 <=> Prostaglandin D2 (R02266, EC 5.3.99.2). Catalysed by prostaglandin-H2 D-isomerase: zgc:153704 (135263106); prostaglandin-H2 D-isomerase / glutathione transferase: 135233580.
* Prostaglandin H2 <=> Prostaglandin I2 (R02267, EC 5.3.99.4). Catalysed by prostacyclin synthase: ptgis (135234313), 135237801.
* Prostaglandin H2 <=> Thromboxane A2 (R02268, EC 5.3.99.5). Catalysed by thromboxane-A synthase: tbxas1 (135259832).
* Prostaglandin H2 => Prostaglandin F2alpha. Thioredoxin + Prostaglandin H2 <=> Thioredoxin disulfide + Prostaglandin F2alpha (R09506, EC 1.11.1.20). Catalysed by prostamide/prostaglandin F2alpha synthase: prxl2b (135237633).
* 15(S)-HPETE => (15S)-15-Hydroxy-5,8,11-cis-13-trans-eicosatetraenoate. 2 Glutathione + 15(S)-HPETE <=> Glutathione disulfide + (15S)-15-Hydroxy-5,8,11-cis-13-trans-eicosatetraenoate + H2O (R07035, EC 1.11.1.12). Catalysed by phospholipid-hydroperoxide glutathione peroxidase: gpx4b (135251323), gpx4a (135253006).
* 15(S)-HPETE <=> 15H-11,12-EETA (R07042, EC 1.14.14.1). Catalysed by cytochrome P450 family 2 subfamily J: 135253825.
* 15H-11,12-EETA => 11,12,15-THETA. 15H-11,12-EETA + H2O <=> 11,12,15-THETA (R07044, EC 1.14.14.1). Catalysed by cytochrome P450 family 2 subfamily J: 135253825.
* 15(S)-HPETE <=> 11H-14,15-EETA (R07043, EC 1.14.14.1). Catalysed by cytochrome P450 family 2 subfamily J: 135253825.
* 11H-14,15-EETA => 11,14,15-THETA. 11H-14,15-EETA + H2O <=> 11,14,15-THETA (R07045, EC 1.14.14.1). Catalysed by cytochrome P450 family 2 subfamily J: 135253825.
* Leukotriene A4 => Leukotriene B4. Leukotriene A4 + H2O <=> Leukotriene B4 (R03057, EC 3.3.2.6). Catalysed by leukotriene-A4 hydrolase: lta4h (135246005).
* Leukotriene B4 => 12-Keto-leukotriene B4. Leukotriene B4 + NAD+ <=> 12-Keto-leukotriene B4 + H+ + NADH (R03863, EC 1.3.1.48). Catalysed by prostaglandin reductase 3: 135258287; prostaglandin reductase 1: 135259372; prostaglandin reductase 2: ptgr2.
* Leukotriene B4 => 12-Keto-leukotriene B4. Leukotriene B4 + NADP+ <=> 12-Keto-leukotriene B4 + H+ + NADPH (R03864, EC 1.3.1.48). Catalysed by prostaglandin reductase 3: 135258287; prostaglandin reductase 1: 135259372; prostaglandin reductase 2: ptgr2.
* Leukotriene A4 => Leukotriene C4. Leukotriene A4 + Glutathione <=> Leukotriene C4 (R03059, EC 4.4.1.20). Catalysed by leukotriene-C4 synthase: ltc4s (135250043).
* 5(S)-HPETE => 5(S)-HETE. 2 Glutathione + 5(S)-HPETE <=> Glutathione disulfide + 5(S)-HETE + H2O (R07034, EC 1.11.1.12). Catalysed by phospholipid-hydroperoxide glutathione peroxidase: gpx4b, gpx4a.
* Arachidonate => 12(S)-HPETE. Arachidonate + Oxygen <=> 12(S)-HPETE (R01596, EC 1.13.11.31). Catalysed by arachidonate 12-lipoxygenase: alox12 (135251233).
* 12(S)-HPETE <=> Hepoxilin A3 (R07039, EC 5.4.4.7). Catalysed by hydroperoxy icosatetraenoate dehydratase/isomerase: 135252586.
* 12(S)-HPETE <=> Hepoxilin B3 (R07040, EC 5.4.4.7). Catalysed by hydroperoxy icosatetraenoate dehydratase/isomerase: 135252586.
* 12(S)-HPETE => 12(S)-HETE. 2 Glutathione + 12(S)-HPETE <=> Glutathione disulfide + 12(S)-HETE + H2O (R13043, EC 1.11.1.12). Catalysed by phospholipid-hydroperoxide glutathione peroxidase: gpx4b, gpx4a.
* 12(S)-HPETE => 12-OxoETE. 12(S)-HPETE <=> 12-OxoETE + H2O (R13045, EC 4.2.1.152). Catalysed by hydroperoxy icosatetraenoate dehydratase/isomerase: 135252586.
* 12(R)-HPETE => 12-OxoETE. 12(R)-HPETE <=> 12-OxoETE + H2O (R13044, EC 4.2.1.152). Catalysed by hydroperoxy icosatetraenoate dehydratase/isomerase: 135252586.
* Arachidonate => 19(S)-HETE. Arachidonate + [Reduced NADPH---hemoprotein reductase] + Oxygen <=> 19(S)-HETE + [Oxidized NADPH---hemoprotein reductase] + H2O (R07046, EC 1.14.14.1). Catalysed by cytochrome P450 family 2 subfamily J: 135253825.
* Arachidonate => 14,15-EET. Arachidonate + Oxygen + NADPH + H+ <=> 14,15-EET + NADP+ + H2O (R07048, EC 1.14.14.1). Catalysed by cytochrome P450 family 2 subfamily J: 135253825.
* 14,15-EET => 14,15-DHET. 14,15-EET + H2O <=> 14,15-DHET (R07108, EC 3.3.2.10). Catalysed by soluble epoxide hydrolase / lipid-phosphate phosphatase: ephx2 (135238915).
* Arachidonate => 11,12-EET. Arachidonate + Oxygen + NADPH + H+ <=> 11,12-EET + NADP+ + H2O (R07050, EC 1.14.14.1). Catalysed by cytochrome P450 family 2 subfamily J: 135253825.
* 11,12-EET => 11,12-DHET. 11,12-EET + H2O <=> 11,12-DHET (R07109, EC 3.3.2.10). Catalysed by soluble epoxide hydrolase / lipid-phosphate phosphatase: ephx2.
* Arachidonate => 8,9-EET. Arachidonate + Oxygen + NADPH + H+ <=> 8,9-EET + NADP+ + H2O (R07051, EC 1.14.14.1). Catalysed by cytochrome P450 family 2 subfamily J: 135253825.
* 8,9-EET => 8,9-DHET. 8,9-EET + H2O <=> 8,9-DHET (R07110, EC 3.3.2.10). Catalysed by soluble epoxide hydrolase / lipid-phosphate phosphatase: ephx2.
* Arachidonate => 5,6-EET. Arachidonate + Oxygen + NADPH + H+ <=> 5,6-EET + NADP+ + H2O (R07052, EC 1.14.14.1). Catalysed by cytochrome P450 family 2 subfamily J: 135253825.
* 5,6-EET => 5,6-DHET. 5,6-EET + H2O <=> 5,6-DHET (R07111, EC 3.3.2.10). Catalysed by soluble epoxide hydrolase / lipid-phosphate phosphatase: ephx2.
